Organism: Homo sapiens

Predicted complexes listed under this subunit:
[this subunit], IKZF3 [hu.MAP, hu.MAP2]
[this subunit], ZNF225, IKZF3 [hu.MAP3]

Subunit: IKZF4